L-glutamate biosynthesis via GLT pathway in Dissoconium aciculare CBS 342.82

Class: Amino-acid biosynthesis. Proteins placed by automatic annotation (unreviewed entries).

Sub-pathway: L-glutamate from 2-oxoglutarate and L-glutamine (NAD(+) route)
Step 1 of 1: glutamate synthase (NADH) (EC 1.4.1.14). Genes: K489DRAFT_330249 (A0A6J3MHT3)
  2 L-glutamate + NAD(+) = L-glutamine + 2-oxoglutarate + NADH + H(+) [RHEA:13753]
